A KEGG organism pathway
Organism: Paenibacillus tundrae (Prokaryotes > Bacteria > Bacilli > Paenibacillus)
Genes are placed on KEGG's reference pathway by orthology. The organism may not use every step.
Only part of this genome's gene assignments is listed here.

Genes:
* pnp (V6W81_11330): polyribonucleotide nucleotidyltransferase [K00962; EC 2.7.7.8]
* ruvC (V6W81_22675): crossover junction endodeoxyribonuclease RuvC [K01159; EC 3.1.21.10]
* dnaB (V6W81_09180): replicative DNA helicase [K02314; EC 5.6.2.3]
* dnaB (V6W81_28945): replicative DNA helicase [K02314; EC 5.6.2.3]
* dnaG (V6W81_20490): DNA primase [K02316; EC 2.7.7.101]
* polA (V6W81_09680): DNA polymerase I [K02335; EC 2.7.7.7]
* V6W81_09570: DNA polymerase III subunit alpha [K02337; EC 2.7.7.7]
* dnaN (V6W81_00010): DNA polymerase III subunit beta [K02338; EC 2.7.7.7]
* holA (V6W81_20725): DNA polymerase III subunit delta [K02340; EC 2.7.7.7]
* holB (V6W81_00110): DNA polymerase III subunit delta' [K02341; EC 2.7.7.7]
* V6W81_10170: exonuclease domain-containing protein [K02342; EC 2.7.7.7]
* dnaX (V6W81_00635): DNA polymerase III subunit gamma/tau [K02343; EC 2.7.7.7]
* ssb (V6W81_29030): single-strand DNA-binding protein [K03111]
* ruvA (V6W81_22670): Holliday junction branch migration protein RuvA [K03550]
* ruvB (V6W81_22665): holliday junction DNA helicase RuvB [K03551; EC 5.6.2.4]
* recA (V6W81_11445): recombination protein RecA [K03553]
* recO (V6W81_20510): DNA repair protein RecO (recombination protein O) [K03584]
* recF (V6W81_00020): DNA replication and repair protein RecF [K03629]
* recN (V6W81_19015): DNA repair protein RecN (Recombination protein N) [K03631]
* recQ (V6W81_07160): ATP-dependent DNA helicase RecQ [K03654; EC 5.6.2.4]
* recG (V6W81_19540): ATP-dependent DNA helicase RecG [K03655; EC 5.6.2.4]
* priA (V6W81_19610): primosomal protein N' (replication factor Y) (superfamily II helicase) [K04066; EC 5.6.2.4]
* recJ (V6W81_22605): single-stranded-DNA-specific exonuclease [K07462; EC 3.1.-.-]
* dnaI (V6W81_23660): primosomal protein DnaI [K11144]
* addA (V6W81_20610): ATP-dependent helicase/nuclease subunit A [K16898; EC 5.6.2.4, 3.1.-.-]
* addB (V6W81_20615): ATP-dependent helicase/nuclease subunit B [K16899; EC 5.6.2.4, 3.1.-.-]

Name of this pathway: Homologous recombination - Paenibacillus tundrae
KEGG pathway ptun03440
Class: Genetic Information Processing > Replication and repair

Homologous recombination (HR) is essential for the accurate repair of DNA double-strand breaks (DSBs), potentially lethal lesions. HR takes place in the late S-G2 phase of the cell cycle and involves the generation of a single-stranded region of DNA, followed by strand invasion, formation of a Holliday junction, DNA synthesis using the intact strand as a template, branch migration and resolution. It is investigated that RecA/Rad51 family proteins play a central role. The breast cancer susceptibility protein Brca2 and the RecQ helicase BLM (Bloom syndrome mutated) are tumor suppressors that maintain genome integrity, at least in part, through HR.
